Trans-cinnamate biosynthesis in Populus trichocarpa x Populus deltoides

Class: Phenylpropanoid metabolism. Proteins placed by automatic annotation (unreviewed entries).

Sub-pathway: trans-cinnamate from L-phenylalanine
Step 1 of 1: phenylalanine ammonia-lyase (EC 4.3.1.24); phenylalanine/tyrosine ammonia-lyase (EC 4.3.1.25). Genes: PAL (Q6UD65)
  L-phenylalanine = (E)-cinnamate + NH4(+) [RHEA:21384]
